Clusters of the STRING functional association network
Organism: Chara braunii
Each line gives the genes, then the name.

CBR_g19490, CBR_g19493, CBR_g19492, CBR_g36382, CBR_g38183 -> 1,3-beta-D-glucan synthase complex
CBR_g23144, CBR_g30253, CBR_g34596, CBR_g36234, CBR_g36223 -> Polyamine transporter RMV1-like, and C-terminus of AA_permease
CBR_g8625, CBR_g11887, CBR_g20370, CBR_g21789, CBR_g32365, CBR_g32422, CBR_g36951, CBR_g38587, CBR_g3902, CBR_g21126, CBR_g23048, CBR_g32659, CBR_g41455, CBR_g51673 -> Mixed, incl. Glycoside hydrolase family 31, and N-glycan processing
CBR_g11887, CBR_g20370, CBR_g21789, CBR_g32365, CBR_g36951, CBR_g38587, CBR_g3902, CBR_g23048 -> Mixed, incl. Glycoside hydrolase family 31, and MRH domain
CBR_g32268, CBR_g6412, CBR_g17554, CBR_g17824, CBR_g31644, CBR_g36274, CBR_g37051, CBR_g37048, CBR_g37059, CBR_g44375, CBR_g51009, CBR_g53601, CBR_g58723, CBR_g61206 -> Signaling by VEGF, and Amino acid/polyamine transporter I
CBR_g32268, CBR_g6412, CBR_g36274, CBR_g37059, CBR_g58723, CBR_g61206 -> C-terminus of AA_permease, and Signaling by VEGF
CBR_g359, MLO-4, CBR_g29451, CBR_g32631, MLO-5 -> Telomere recombination, and Plant defense
CBR_g4216, CBR_g21853, CBR_g21860, CBR_g922, CBR_g1036, CBR_g8747, CBR_g12382, CBR_g17923, CBR_g18903, CBR_g21245, CBR_g31522, CBR_g38242, CBR_g39523, CBR_g41678, CBR_g44939, CBR_g46590, CBR_g48853, CBR_g49194, CBR_g50657 -> Glycosylphosphatidylinositol (GPI)-anchor biosynthesis
CBR_g21860, CBR_g922, CBR_g17923, CBR_g18903, CBR_g31522, CBR_g39523, CBR_g41678, CBR_g44939, CBR_g46590, CBR_g49194 -> Glycosylphosphatidylinositol (GPI)-anchor biosynthesis
CBR_g17923, CBR_g39523, CBR_g44939, CBR_g46590, CBR_g49194 -> Protein localization to cell surface, and Glycosylphosphatidylinositol (GPI)-anchor biosynthesis
CBR_g4216, CBR_g8747, CBR_g12382, CBR_g21245, CBR_g38242 -> Phosphatidylinositol N-acetylglucosaminyltransferase activity, and glycosylphosphatidylinositol-N-acetylglucosaminyltransferase (GPI-GnT) complex
CBR_g74916, CBR_g15972, CBR_g19210, AMT1:2, CBR_g20397, CBR_g20395, CBR_g29363, CBR_g29924, CBR_g29925, CBR_g39625, CBR_g55470, CBR_g540, CBR_g3865, CBR_g4036, CBR_g8512, CBR_g8539, CBR_g8541, CBR_g11043, CBR_g11036, CBR_g11201, CBR_g11900, CBR_g11895, CBR_g21948, CBR_g22230, CBR_g22860, CBR_g23019, CBR_g23021, CBR_g23017, CBR_g23952, CBR_g30060, AMT1:4, CBR_g31144, CBR_g37114, AMT1:7, CBR_g38156, CBR_g40382, CBR_g40438, CBR_g45477, CBR_g45775, CBR_g50640, CBR_g52251, CBR_g55544, CBR_g57125 -> Attenuation phase, and Ammonium/urea transporter
CBR_g19210, AMT1:2, CBR_g29363, CBR_g39625, CBR_g540, CBR_g3865, CBR_g11043, CBR_g11895, CBR_g21948, CBR_g22860, CBR_g23019, CBR_g23021, CBR_g23952, CBR_g30060, AMT1:4, CBR_g37114, AMT1:7, CBR_g38156, CBR_g40382, CBR_g45477, CBR_g45775, CBR_g52251 -> Mixed, incl. Class I peroxidase, and Ammonium/urea transporter
CBR_g19210, AMT1:2, CBR_g3865, CBR_g11043, CBR_g21948, CBR_g22860, CBR_g23019, CBR_g23021, CBR_g23952, AMT1:4, CBR_g37114, AMT1:7, CBR_g38156, CBR_g45477, CBR_g45775, CBR_g52251 -> Ammonium/urea transporter, and CHASE domain superfamily
CBR_g19210, CBR_g3865, CBR_g11043, CBR_g21948, CBR_g23019, CBR_g23952, AMT1:4, CBR_g37114, CBR_g38156, CBR_g45477, CBR_g45775 -> Mixed, incl. CHASE domain superfamily, and Ammonium homeostasis
CBR_g23019, CBR_g23952, CBR_g38156, CBR_g45477, CBR_g45775 -> Histidine phosphotransfer kinase activity, and CHASE domain superfamily
AMT1:2, CBR_g22860, CBR_g23021, AMT1:7, CBR_g52251 -> Ammonium/urea transporter
CBR_g29363, CBR_g39625, CBR_g540, CBR_g11895, CBR_g30060, CBR_g40382 -> Class I peroxidase
CBR_g74916, CBR_g15972, CBR_g20397, CBR_g20395, CBR_g29924, CBR_g29925, CBR_g55470, CBR_g4036, CBR_g8512, CBR_g8539, CBR_g8541, CBR_g11036, CBR_g11201, CBR_g11900, CBR_g22230, CBR_g23017, CBR_g31144, CBR_g40438, CBR_g50640, CBR_g55544, CBR_g57125 -> cheY-homologous receiver domain, and Signal transduction histidine kinase, dimerisation/phosphoacceptor domain superfamily
CBR_g74916, CBR_g29924, CBR_g29925, CBR_g4036, CBR_g8512, CBR_g8539, CBR_g8541, CBR_g11201, CBR_g23017, CBR_g55544, CBR_g57125 -> cheY-homologous receiver domain, and Signal transduction histidine kinase, dimerisation/phosphoacceptor domain superfamily
CBR_g74916, CBR_g29925, CBR_g8512, CBR_g8539, CBR_g23017, CBR_g57125 -> Mixed, incl. Response regulator receiver domain, and CHASE domain
CBR_g20397, CBR_g20395, CBR_g55470, CBR_g11900, CBR_g22230, CBR_g40438 -> GAF-like domain superfamily, and Ethylene-responsive protein kinase Le-CTR1
CBR_g24274, CBR_g24393, CBR_g32326, CBR_g12535, CBR_g19789, CBR_g20356, CBR_g22393, CBR_g38570, CBR_g45183, CBR_g45687, CBR_g49482, CBR_g57875, CBR_g713, CBR_g1072, CBR_g3819, CBR_g17709, CBR_g20167, CBR_g24043, CBR_g25815, CBR_g30725, CBR_g30691, CBR_g30917, CBR_g32555, CBR_g36220, CBR_g36355, CBR_g36356, CBR_g38768, CBR_g39125, CBR_g40956, CBR_g41133, CBR_g45368, CBR_g50939, CBR_g52460, CBR_g54059, CBR_g59536, CBR_g67857, CBR_g72433 -> Mixed, incl. L-amino acid transport, and Organic anion transporters
CBR_g24274, CBR_g24393, CBR_g32326, CBR_g19789, CBR_g20356, CBR_g38570, CBR_g45183, CBR_g45687, CBR_g49482, CBR_g57875, CBR_g713, CBR_g1072, CBR_g30725, CBR_g30691, CBR_g30917, CBR_g32555, CBR_g36220, CBR_g36355, CBR_g36356, CBR_g39125, CBR_g40956, CBR_g41133, CBR_g50939, CBR_g52460, CBR_g59536, CBR_g67857, CBR_g72433 -> Mixed, incl. L-amino acid transport, and Organic anion transporters
CBR_g24274, CBR_g32326, CBR_g19789, CBR_g20356, CBR_g38570, CBR_g45183, CBR_g45687, CBR_g49482, CBR_g57875, CBR_g1072, CBR_g30725, CBR_g30917, CBR_g32555, CBR_g36220, CBR_g36355, CBR_g41133, CBR_g50939, CBR_g52460, CBR_g59536, CBR_g67857 -> L-amino acid transport, and Organic anion transporters
CBR_g24274, CBR_g20356, CBR_g45183, CBR_g1072, CBR_g30725, CBR_g30917, CBR_g36220, CBR_g41133, CBR_g50939, CBR_g52460, CBR_g59536, CBR_g67857 -> Mixed, incl. L-amino acid transport, and Nuclear segregation protein Bfr1
CBR_g20356, CBR_g45183, CBR_g30917, CBR_g41133, CBR_g50939 -> Quinolinate metabolic process, and Fumarate reductase flavoprotein C-term
CBR_g32326, CBR_g19789, CBR_g38570, CBR_g57875, CBR_g32555, CBR_g36355 -> Organic anion transporters, and L-amino acid transport
CBR_g24393, CBR_g713, CBR_g30691, CBR_g40956, CBR_g72433 -> Taurine and hypotaurine metabolism, and Pyridoxal-phosphate binding site
CBR_g12535, CBR_g3819, CBR_g17709, CBR_g25815, CBR_g45368, CBR_g54059 -> Glutamate decarboxylase, and Macromolecule depalmitoylation
CBR_g85559, CBR_g5695, CBR_g19782, CBR_g28542, CBR_g29848, CBR_g29843, CBR_g38032, CBR_g66789, CBR_g81535, CBR_g1025, CBR_g1116, CBR_g3184, CBR_g3510, CBR_g3648, CBR_g4360, CBR_g4358, CBR_g4388, CBR_g4365, CBR_g8026, CBR_g9111, CBR_g12228, CBR_g12230, CBR_g12231, CBR_g16863, CBR_g17898, CBR_g18890, CBR_g24062, CBR_g30126, CBR_g36522, CBR_g39503, CBR_g39537, CBR_g40206, CBR_g40181, CBR_g40960, CBR_g40954, CBR_g41242, CBR_g41721, CBR_g42160, CBR_g44525, CBR_g46453, CBR_g46691, CBR_g47103, CBR_g47968, CBR_g48023, CBR_g48024, CBR_g48601, CBR_g48599, CBR_g51560, CBR_g52053, CBR_g54144 -> Glycerophospholipid biosynthesis, and Protein kinase C-activating G protein-coupled receptor signaling pathway
CBR_g5695, CBR_g19782, CBR_g28542, CBR_g29848, CBR_g29843, CBR_g38032, CBR_g66789, CBR_g81535, CBR_g1025, CBR_g1116, CBR_g3184, CBR_g3510, CBR_g3648, CBR_g4360, CBR_g4358, CBR_g4388, CBR_g4365, CBR_g8026, CBR_g9111, CBR_g12228, CBR_g12230, CBR_g12231, CBR_g16863, CBR_g17898, CBR_g18890, CBR_g24062, CBR_g30126, CBR_g36522, CBR_g39537, CBR_g40206, CBR_g40181, CBR_g40960, CBR_g40954, CBR_g41242, CBR_g41721, CBR_g46453, CBR_g46691, CBR_g47103, CBR_g48601, CBR_g48599, CBR_g51560, CBR_g52053 -> Glycerophospholipid metabolism
CBR_g5695, CBR_g28542, CBR_g29848, CBR_g38032, CBR_g66789, CBR_g81535, CBR_g1025, CBR_g1116, CBR_g3184, CBR_g3510, CBR_g3648, CBR_g4360, CBR_g4358, CBR_g4388, CBR_g8026, CBR_g9111, CBR_g12228, CBR_g12231, CBR_g16863, CBR_g17898, CBR_g18890, CBR_g24062, CBR_g36522, CBR_g39537, CBR_g40206, CBR_g40181, CBR_g40960, CBR_g40954, CBR_g41242, CBR_g41721, CBR_g46453, CBR_g46691, CBR_g47103, CBR_g48601, CBR_g48599, CBR_g51560, CBR_g52053 -> Glycerophospholipid metabolism
CBR_g5695, CBR_g28542, CBR_g38032, CBR_g1025, CBR_g1116, CBR_g3184, CBR_g3648, CBR_g12231, CBR_g16863, CBR_g17898, CBR_g36522, CBR_g40954, CBR_g41242, CBR_g46691, CBR_g48601, CBR_g48599, CBR_g51560, CBR_g52053 -> Protein kinase C-activating G protein-coupled receptor signaling pathway, and Phospholipid catabolic process
CBR_g5695, CBR_g28542, CBR_g1025, CBR_g1116, CBR_g3184, CBR_g3648, CBR_g16863, CBR_g17898, CBR_g46691, CBR_g48601, CBR_g48599, CBR_g51560, CBR_g52053 -> Mixed, incl. Diacylglycerol kinase, and Phosphatidic acid metabolic process
CBR_g1116, CBR_g3648, CBR_g16863, CBR_g17898, CBR_g46691 -> Diacylglycerol kinase, and Phospholipase D-like domain
CBR_g29848, CBR_g66789, CBR_g81535, CBR_g3510, CBR_g4360, CBR_g4358, CBR_g4388, CBR_g8026, CBR_g9111, CBR_g18890, CBR_g24062, CBR_g39537, CBR_g40206, CBR_g40181, CBR_g40960, CBR_g41721, CBR_g46453, CBR_g47103 -> Mixed, incl. Phospholipase D. Active site motifs., and Acyl chain remodelling of PG
CBR_g66789, CBR_g81535, CBR_g3510, CBR_g4360, CBR_g4358, CBR_g4388, CBR_g8026, CBR_g18890, CBR_g40206, CBR_g40181, CBR_g41721, CBR_g47103 -> Mixed, incl. Phosphatidylserine decarboxylase-related, and CDP-alcohol phosphatidyltransferase
CBR_g66789, CBR_g81535, CBR_g4388, CBR_g8026, CBR_g40181, CBR_g41721, CBR_g47103 -> Mixed, incl. Acyl chain remodelling of PG, and Phosphatidylglycerophosphatase activity
CBR_g3510, CBR_g4360, CBR_g4358, CBR_g18890, CBR_g40206 -> Phosphatidylserine decarboxylase-related, and Synthesis of PI
